# NOSIP
Organism: Homo sapiens
Evidence: text mining, prediction, high-throughput screens or automatic expansion of pathway diagrams; not curated as such by hand
Identifier: Q9Y314
Protein name: Nitric oxide synthase-interacting protein

Text-mined or predicted regulation:
RUNX1 (Runt-related transcription factor 1) regulates transcription of NOSIP [PAZAR, DoRothEA confidence D; PMID 20019798]
Transcription factors without a cited paper, each regulates transcription of NOSIP: CTCF, ESR1, GATA2, STAT1, TFAP2C [PAZAR, DoRothEA confidence D]; EGR1, MAF, NFE2L1, SP4, TEAD2, ZBTB11, ZNF639 [ReMap, DoRothEA confidence D]; ETS1 [JASPAR, PAZAR, DoRothEA confidence C]; GABPA, SIX5 [ENCODE-proximal, ReMap, DoRothEA confidence D]; MAZ [ARACNe-GTEx, ReMap, DoRothEA confidence C]